Valine, leucine, and isoleucine metabolism in Propionibacterium cyclohexanicum DSM 16859
Subsystem of EMBL GEMs Propionibacterium cyclohexanicum DSM 16859, a genome-scale metabolic model of Propionibacterium cyclohexanicum DSM 16859. It holds 16 reactions and 14 genes.
The model file names no subsystems; reactions are grouped by the subsystem or pathway that their identifiers have in BiGG, VMH, KEGG or MetaCyc, so a group may be only a fragment of its pathway.

- H+ + 2 Pyruvate → (S)-2-Acetolactate + CO2 in the cytosol. Acetolactate synthase (EC 2.2.1.6), encoded by WP_091966941.1 or (WP_091967933.1 and WP_091967936.1).
- (R)-2,3-Dihydroxy-3-methylbutanoate + NADP+ ⇌ (S)-2-Acetolactate + H+ + NADPH in the cytosol. Ketol-acid reductoisomerase (2,3-dihydroxy-3-methylbutanoate) (EC 1.1.1.86), encoded by WP_091967930.1.
- (R)-2,3-Dihydroxy-3-methylbutanoate → 3-Methyl-2-oxobutanoate + H2O in the cytosol. Dihydroxy-acid dehydratase (2,3-dihydroxy-3-methylbutanoate) (EC 4.2.1.9), encoded by WP_091970012.1.
- 3-Methyl-2-oxobutanoate + Acetyl-CoA + H2O → 3-Carboxy-3-hydroxy-4-methylpentanoate + CoA + H+ in the cytosol. 2-isopropylmalate synthase (EC 2.3.3.13), encoded by WP_091967278.1 or WP_091967916.1 or WP_091971276.1.
- 2-Isopropylmaleate + H2O ⇌ 3-Carboxy-3-hydroxy-4-methylpentanoate in the cytosol. 2-isopropylmalate hydratase (EC 4.2.1.33), encoded by WP_091967884.1 and WP_091967887.1.
- 2-Oxoglutarate + L-Valine ⇌ 3-Methyl-2-oxobutanoate + L-Glutamate in the cytosol. Valine transaminase (EC 2.6.1.6), encoded by WP_091967919.1.
- 2-Oxoglutarate + L-Isoleucine ⇌ (S)-3-Methyl-2-oxopentanoate + L-Glutamate in the cytosol. Isoleucine transaminase (EC 2.6.1.42), encoded by WP_091967919.1.
- 2-Oxoglutarate + L-Leucine ⇌ 4-Methyl-2-oxopentanoate + L-Glutamate in the cytosol. Leucine transaminase (EC 2.6.1.67), encoded by WP_091967919.1.
- 4-Methyl-2-oxopentanoate + L-Glutamate → 2-Oxoglutarate + L-Leucine in the cytosol. Leucine transaminase (irreversible) (EC 2.6.1.67), encoded by WP_091968386.1.
- 3-Carboxy-2-hydroxy-4-methylpentanoate + NAD+ → 3-Carboxy-4-methyl-2-oxopentanoate + H+ + NADH in the cytosol. 3-isopropylmalate dehydrogenase (EC 1.1.1.85), encoded by WP_091967922.1.
- 3-Carboxy-4-methyl-2-oxopentanoate + H+ → 4-Methyl-2-oxopentanoate + CO2 in the cytosol. 2-Oxo-4-methyl-3-carboxypentanoate decarboxylation (EC 1.1.1.85), spontaneous (no gene).
- 3-Carboxy-2-hydroxy-4-methylpentanoate ⇌ 2-Isopropylmaleate + H2O in the cytosol. 3-isopropylmalate dehydratase (EC 4.2.1.33), encoded by WP_091967884.1 and WP_091967887.1.
- L-Threonine → 2-Oxobutanoate + Ammonium in the cytosol. L-threonine deaminase (EC 4.3.1.19), encoded by WP_091971426.1.
- 2-Oxobutanoate + H+ + Pyruvate → (S)-2-Aceto-2-hydroxybutanoate + CO2 in the cytosol. 2-aceto-2-hydroxybutanoate synthase (EC 2.2.1.6), encoded by WP_091966941.1.
- (S)-2-Aceto-2-hydroxybutanoate + H+ + NADPH ⇌ (R)-2,3-Dihydroxy-3-methylpentanoate + NADP+ in the cytosol. Ketol-acid reductoisomerase (2-Acetolactate) (EC 1.1.1.86), encoded by WP_091967930.1.
- (R)-2,3-Dihydroxy-3-methylpentanoate → (S)-3-Methyl-2-oxopentanoate + H2O in the cytosol. Dihydroxy-acid dehydratase (2,3-dihydroxy-3-methylpentanoate) (EC 4.2.1.9), encoded by WP_091970012.1.

Genes: WP_091966941.1, WP_091967933.1, WP_091967936.1, WP_091970012.1, WP_091967919.1, WP_091967922.1, WP_091967884.1, WP_091967887.1, WP_091967278.1, WP_091967916.1, WP_091971276.1, WP_091967930.1, WP_091968386.1, WP_091971426.1